Heme biosynthesis in Silicimonas algicola KC90

Genome GCF_003970735.1 (Alphaproteobacteria); 11 of 14 orthologous groups present.

- GlnS, Glutamyl-tRNA synthetase (COG0008; EC 6.1.1.17): EF888_RS09050 (WP_109758689.1, 471 aa), EF888_RS10520 (WP_109758959.1, 286 aa), EF888_RS18260 (WP_109759447.1, 439 aa)
- HemB, Delta-aminolevulinic acid dehydratase (porphobilinogen synthase) (COG0113; EC 4.2.1.24): EF888_RS11255 (WP_109758503.1, 329 aa)
- HemC, Porphobilinogen deaminase (COG0181; EC 2.5.1.61): EF888_RS18645 (WP_109760924.1, 313 aa)
- HemD, Uroporphyrinogen-III synthase (COG1587; EC 4.2.1.75): EF888_RS21410 (WP_109759236.1, 235 aa)
- HemE, Uroporphyrinogen-III decarboxylase (COG0407; EC 4.1.1.37): EF888_RS18650 (WP_109760923.1, 346 aa)
- HemF, Coproporphyrinogen III oxidase, oxygen-dependent (COG0408; EC 1.3.3.3): EF888_RS04280 (WP_109757607.1, 296 aa)
- HemN, Coproporphyrinogen III oxidase, SAM-dependent (COG0635; EC 1.3.98.3): EF888_RS07200 (WP_109760149.1, 451 aa), EF888_RS16640 (WP_109759750.1, 447 aa), EF888_RS21210 (WP_109759200.1, 375 aa)
- HemY, Protoporphyrinogen IX oxidase (COG1232; EC 1.3.3.4): EF888_RS08715 (WP_109758630.1, 495 aa)
- HemJ, Protoporphyrinogen oxidase HemJ (COG1981; EC 1.3.99.-): EF888_RS21245 (WP_109759206.1, 149 aa)
- HemH, Protoheme ferro-lyase (ferrochelatase) (COG0276; EC 4.99.1.1): EF888_RS21095 (WP_109759179.1, 347 aa)
- CysG2, Siroheme synthase (precorrin-2 oxidase/ferrochelatase domain) (COG1648; EC 1.3.1.76): EF888_RS16475 (WP_109759777.1, 461 aa)
Not found in this genome: HemA (COG0373), HemL (COG0001), FldA (COG0716)
